Toluene degradation - Halomonas huangheensis
KEGG pathway hhu00623
Organism: Halomonas huangheensis (Prokaryotes > Bacteria > other Gammaproteobacteria > Halomonas)
Derived from the reference map by orthology, which does not show that the pathway is active here.
Class: Metabolism > Xenobiotics biodegradation and metabolism

Reactions:
* 4-Methylcatechol => 3-Methyl-cis,cis-hexadienedioate. 4-Methylcatechol + Oxygen <=> 3-Methyl-cis,cis-hexadienedioate (R05299, EC 1.13.11.1). Catalysed by catechol 1,2-dioxygenase: AR456_17700.
* 3-Methyl-cis,cis-hexadienedioate => 4-Methylmuconolactone. 4-Methylmuconolactone <=> 3-Methyl-cis,cis-hexadienedioate (R05300, EC 5.5.1.1). Catalysed by muconate cycloisomerase: AR456_17710.
* 3-Methyl-cis,cis-hexadienedioate <=> 3-Methylmuconolactone (R09229, EC 5.5.1.1). Catalysed by muconate cycloisomerase: AR456_17710.
* 3-Chloro-2-methyldienelactone => 3-Chloro-2-methylmaleylacetate. 3-Chloro-2-methyldienelactone + H2O <=> 3-Chloro-2-methylmaleylacetate (R09220, EC 3.1.1.45). Catalysed by carboxymethylenebutenolidase: AR456_08560.
* 2-Chloro-5-methyl-cis-dienelactone => 2-Chloro-5-methylmaleylacetate. 2-Chloro-5-methyl-cis-dienelactone + H2O <=> 2-Chloro-5-methylmaleylacetate (R09222, EC 3.1.1.45). Catalysed by carboxymethylenebutenolidase: AR456_08560.
